Organism: Canis familiaris

Inferred computationally, by protein orthology, from the curated human pathway; names of forms and residue numbers follow that pathway's proteins.

Steps in order:

(1) Phosphorylation of COP1 at Ser-387 by ATM
Equation: ATP + COP1 => ADP + phospho-COP1
Takes place in: nucleoplasm
Enzyme or catalyst: phospho-ATM, protein serine/threonine kinase activity (EC 2.7.11.-)
Where:
  phospho-COP1: with O-phospho-L-serine at 387
  phospho-ATM: with O-phospho-L-serine at 1981, N6-acetyl-L-lysine at 3016
PMID: 16931761
Follows, from another pathway: MRN activates ATM
Leads to: step 2, step 3

(2) Dissociation of the COP1-p53 complex
Equation: p-S387-RFWD2:p-S15-TP53 => p-S15-TP53 Tetramer + phospho-COP1
Takes place in: nucleoplasm
Where:
  p-S387-RFWD2:p-S15-TP53 = complex of p-S15-TP53 Tetramer, phospho-COP1
  p-S15-TP53 Tetramer = complex of 4 p-S15-TP53
  p-S15-TP53: with O-phospho-L-serine at 15
PMID: 16931761
Leads to: step 3
Leads on, in another pathway, to: CHEK2 phosphorylates TP53; CHEK1 phosphorylates TP53

(3) Translocation of COP1 from the nucleus to the cytoplasm
Equation: phospho-COP1 [nucleoplasm] => phospho-COP1 [cytosol]
PMID: 16931761
Leads to: step 4

(4) Autoubiquitination of phospho-COP1(Ser-387 )
Equation: phospho-COP1 + 4 ubiquitin => ubiquitinated phospho-COP1(ser-387)
Takes place in: cytosol
Enzyme or catalyst: phospho-COP1, ubiquitin-protein transferase activity (EC 6.3.2.19)
Where:
  ubiquitin = any of RPS27A(1-76) homologue A0A8I3NUE4, UBA52(1-76) homologue A0A8I3PFZ3, RPS27A(1-76), UBA52(1-76)
  ubiquitinated phospho-COP1(ser-387) = complex of phospho-COP1, 4 ubiquitin
PMID: 16931761
Leads to: step 5

(5) Proteasome mediated degradation of COP1
Equation: ubiquitinated phospho-COP1(ser-387) => 4 ubiquitin
Takes place in: cytosol
Enzyme or catalyst: 26S proteasome, endopeptidase activity
Where:
  26S proteasome = complex of 19S regulatory particle, 20S core particle
  19S regulatory particle = complex of 19S RP lid, 19S RP base
  19S RP lid = complex of 19S RP lid particle 2, PSMD8
  19S RP lid particle 2 = complex of 19S RP Lid Module 1, 19S RP lid particle 3
  19S RP Lid Module 1 = complex of PSMD7:PSMD12:PSMD13:PSMD14, PSMD11
  PSMD7:PSMD12:PSMD13:PSMD14 = complex of Ghost homologue of PSMD14, PSMD7, PSMD13, PSMD12
  19S RP lid particle 3 = complex of PSMD6, Ghost homologue of SEM1, PSMD3
  19S RP base = complex of PSMC2:PSMC1:PSMD2, PSMC4:PSMC5, PSMD1, ADRM1, PSMC3:PSMC6
  PSMC2:PSMC1:PSMD2 = complex of PSMD2, PSMC2:PSMC1
  PSMC2:PSMC1 = complex of PSMC2, Homologues of PSMC1
  Homologues of PSMC1 = any of PSMC1, A0A8I3P6M7
  PSMC4:PSMC5 = complex of PSMC5, PSMC4
  PSMC3:PSMC6 = complex of PSMC6, PSMC3
  20S core particle = complex of 2 20S CP inner ring, 2 20S CP outer ring
  20S CP inner ring = complex of PSMB7(44-277), PSMB1(29-241), PSMB3, PSMB6(35-239), Ghost homologue of PSMB4, PSMB5(60-263), PSMB2
  20S CP outer ring = complex of PSMA5, PSMA2, PSMA1, Homologues of PSMA6, PSMA7, PSMA4, PSMA3
  Homologues of PSMA6 = any of PSMA6 (LOC100686569), A0A8I3PJW0
PMID: 16931761

Genes (38): A0A8I3NUE4, A0A8I3P6M7, A0A8I3PFZ3, A0A8I3PJW0, ADRM1, ATM, COP1, LOC100686569, PSMA1, PSMA2, PSMA3, PSMA4, PSMA5, PSMA7, PSMB1, PSMB2, PSMB3, PSMB5, PSMB6, PSMB7, PSMC1, PSMC2, PSMC3, PSMC4, PSMC5, PSMC6, PSMD1, PSMD11, PSMD12, PSMD13, PSMD2, PSMD3, PSMD6, PSMD7, PSMD8, RPS27A, TP53, UBA52

These steps make up the pathway: Autodegradation of the E3 ubiquitin ligase COP1
Reactome R-CFA-349425

Parent pathway: Stabilization of p53

PMID: 16931761